Organism: Homo sapiens
Evidence: text mining, prediction, high-throughput screens or automatic expansion of pathway diagrams; not curated as such by hand

Text-mined or predicted regulation:
Transcription factors without a cited paper, each regulates transcription of [this gene product]: CEBPA, ETS1 [ARACNe-GTEx, PAZAR, DoRothEA confidence D]; CTCF, FOXA1, GATA3, HNF4A, TFAP2C [PAZAR, DoRothEA confidence D]; STAT1 [ARACNe-GTEx, ENCODE-proximal, JASPAR, PAZAR, DoRothEA confidence B]; STAT2 [HOCOMOCO, ReMap, DoRothEA confidence C]

Target: APOL6
Identifier: Q9BWW8
Protein name: Apolipoprotein L6